Organism: Aequorivita sublithincola DSM 14238. Proteins placed by automatic annotation (unreviewed entries).

Member: UDP-3-O-(3-hydroxymyristoyl)glucosamine N-acyltransferase (EC 2.3.1.191). Genes: lpxD (Aeqsu_2648, I3YYN3)
  a UDP-3-O-[(3R)-3-hydroxyacyl]-alpha-D-glucosamine + a (3R)-hydroxyacyl-[ACP] = a UDP-2-N,3-O-bis[(3R)-3-hydroxyacyl]-alpha-D-glucosamine + holo-[ACP] + H(+) [RHEA:53836]

Pathway: LPS lipid A biosynthesis (bacterial outer membrane biogenesis) in Aequorivita sublithincola DSM 14238.
